Coenzyme F0 biosynthesis in Rhodococcus tukisamuensis

Class: Cofactor biosynthesis. Proteins placed by automatic annotation (unreviewed entries).

Member: 5-amino-6-(D-ribitylamino)uracil--L-tyrosine 4-hydroxyphenyl transferase (EC 2.5.1.147); 7,8-didemethyl-8-hydroxy-5-deazariboflavin synthase (EC 4.3.1.32). Genes: SAMN05444580_12211 (A0A1G7E2B3)
  5-amino-6-(D-ribitylamino)uracil + L-tyrosine + S-adenosyl-L-methionine = 5-amino-5-(4-hydroxybenzyl)-6-(D-ribitylimino)-5,6-dihydrouracil + 2-iminoacetate + 5'-deoxyadenosine + L-methionine + H(+) [RHEA:55200]
  5-amino-5-(4-hydroxybenzyl)-6-(D-ribitylimino)-5,6-dihydrouracil + S-adenosyl-L-methionine = 7,8-didemethyl-8-hydroxy-5-deazariboflavin + 5'-deoxyadenosine + L-methionine + NH4(+) + H(+) [RHEA:55204]
